# Vesicle trafficking > post-Golgi trafficking > vesicle tethering > GARP/EARP complexes > EARP-specific component Syndetin-like

Organism: Punica granatum
Source: MapMan bin assignment (PLAZA 5.0)

Genes assigned to this bin (1):
- PGR102G0426

Identifier: 22.3.4.8.5
Parent bin: Vesicle trafficking > post-Golgi trafficking > vesicle tethering > GARP/EARP complexes
